Folate biosynthesis - Planococcus shixiaomingii
KEGG pathway pshx00790
Organism: Planococcus shixiaomingii (Prokaryotes > Bacteria > Bacilli > Planococcus)
Derived from the reference map by orthology, which does not show that the pathway is active here.
Only part of this genome's gene assignments is listed here.
Class: Metabolism > Metabolism of cofactors and vitamins

[Tetrahydrofolate biosynthesis, GTP => THF (module M00126, complete in this genome)]
1. GTP => Formamidopyrimidine nucleoside triphosphate. GTP + H2O <=> Formamidopyrimidine nucleoside triphosphate (R00428, EC 3.5.4.16). Catalysed by GTP cyclohydrolase IA: folE (QWY21_11920).
2. Formamidopyrimidine nucleoside triphosphate => 2,5-Diaminopyrimidine nucleoside triphosphate. Formamidopyrimidine nucleoside triphosphate + H2O <=> 2,5-Diaminopyrimidine nucleoside triphosphate + Formate (R05046, EC 3.5.4.16). Catalysed by GTP cyclohydrolase IA: folE.
3. 2,5-Diaminopyrimidine nucleoside triphosphate <=> 2,5-Diamino-6-(5'-triphosphoryl-3',4'-trihydroxy-2'-oxopentyl)-amino-4-oxopyrimidine (R05048, EC 3.5.4.16). Catalysed by GTP cyclohydrolase IA: folE.
4. 2,5-Diamino-6-(5'-triphosphoryl-3',4'-trihydroxy-2'-oxopentyl)-amino-4-oxopyrimidine => 7,8-Dihydroneopterin 3'-triphosphate. 7,8-Dihydroneopterin 3'-triphosphate + H2O <=> 2,5-Diamino-6-(5'-triphosphoryl-3',4'-trihydroxy-2'-oxopentyl)-amino-4-oxopyrimidine (R04639, EC 3.5.4.16). Catalysed by GTP cyclohydrolase IA: folE.
5. 7,8-Dihydroneopterin 3'-triphosphate => Dihydroneopterin phosphate. Reaction R04638.
6. Dihydroneopterin phosphate => 7,8-Dihydroneopterin. Reaction R04621.
Alternative to steps 5-6: 7,8-Dihydroneopterin 3'-triphosphate => 7,8-Dihydroneopterin. 7,8-Dihydroneopterin 3'-triphosphate + 3 H2O <=> 7,8-Dihydroneopterin + 3 Orthophosphate (R04620, EC 3.1.3.1). Catalysed by alkaline phosphatase: QWY21_09665; alkaline phosphatase D: QWY21_04455.
7. 7,8-Dihydroneopterin => 6-(Hydroxymethyl)-7,8-dihydropterin. 7,8-Dihydroneopterin <=> Glycolaldehyde + 6-(Hydroxymethyl)-7,8-dihydropterin (R03504, EC 4.1.2.25). Catalysed by 7,8-dihydroneopterin aldolase/epimerase/oxygenase: folB (QWY21_00385).
8. 6-(Hydroxymethyl)-7,8-dihydropterin => 6-Hydroxymethyl-7,8-dihydropterin diphosphate. ATP + 6-(Hydroxymethyl)-7,8-dihydropterin <=> AMP + 6-Hydroxymethyl-7,8-dihydropterin diphosphate (R03503, EC 2.7.6.3). Catalysed by 2-amino-4-hydroxy-6-hydroxymethyldihydropteridine diphosphokinase: folK (QWY21_00390).
9. From the product of step 7: 6-(Hydroxymethyl)-7,8-dihydropterin => Dihydropteroate. 6-(Hydroxymethyl)-7,8-dihydropterin + 4-Aminobenzoate <=> Dihydropteroate + H2O (R03066, EC 2.5.1.15). Catalysed by dihydropteroate synthase: folP (QWY21_00380).
10. From the product of step 8: 6-Hydroxymethyl-7,8-dihydropterin diphosphate => Dihydropteroate. 6-Hydroxymethyl-7,8-dihydropterin diphosphate + 4-Aminobenzoate <=> Diphosphate + Dihydropteroate (R03067, EC 2.5.1.15). Catalysed by dihydropteroate synthase: folP.
11. Dihydropteroate => Dihydrofolate. ATP + Dihydropteroate + L-Glutamate <=> ADP + Orthophosphate + Dihydrofolate (R02237, EC 6.3.2.12, 6.3.2.17). Catalysed by dihydrofolate synthase / folylpolyglutamate synthase: QWY21_07825.
12. Dihydrofolate <=> Tetrahydrofolate. Tetrahydrofolate + NAD+ <=> Dihydrofolate + NADH + H+ (R00936, EC 1.5.1.3). Catalysed by dihydrofolate reductase: QWY21_01050, QWY21_11515. Alternatively: Tetrahydrofolate + NADP+ <=> Dihydrofolate + NADPH + H+ (R00939, EC 1.5.1.3). Catalysed by dihydrofolate reductase: QWY21_01050, QWY21_11515.

[PreQ1 biosynthesis, GTP => 7-Aminomethyl-7-deazaguanine (module M00988, complete in this genome)]
1. GTP => Formamidopyrimidine nucleoside triphosphate. Reaction R00428 (folE), as in step 1 of module M00126.
2. Formamidopyrimidine nucleoside triphosphate => 2,5-Diaminopyrimidine nucleoside triphosphate. Reaction R05046 (folE), as in step 2 of module M00126.
3. 2,5-Diaminopyrimidine nucleoside triphosphate => 2,5-Diamino-6-(5'-triphosphoryl-3',4'-trihydroxy-2'-oxopentyl)-amino-4-oxopyrimidine. Reaction R05048 (folE), as in step 3 of module M00126.
4. 2,5-Diamino-6-(5'-triphosphoryl-3',4'-trihydroxy-2'-oxopentyl)-amino-4-oxopyrimidine => 7,8-Dihydroneopterin 3'-triphosphate. Reaction R04639 (folE), as in step 4 of module M00126.
5. 7,8-Dihydroneopterin 3'-triphosphate => 6-Carboxy-5,6,7,8-tetrahydropterin. 7,8-Dihydroneopterin 3'-triphosphate + H2O <=> 6-Carboxy-5,6,7,8-tetrahydropterin + Acetaldehyde + Triphosphate (R09959, EC 4.1.2.50). Catalysed by 6-pyruvoyltetrahydropterin/6-carboxytetrahydropterin synthase: queD (QWY21_07315).
6. 6-Carboxy-5,6,7,8-tetrahydropterin => 7-Carboxy-7-carbaguanine. 6-Carboxy-5,6,7,8-tetrahydropterin <=> 7-Carboxy-7-carbaguanine + Ammonia (R10002, EC 4.3.99.3). Catalysed by 7-carboxy-7-deazaguanine synthase: queE (QWY21_07310).
7. 7-Carboxy-7-carbaguanine => 7-Cyano-7-carbaguanine. 2 ATP + Ammonia + 7-Carboxy-7-carbaguanine <=> 2 AMP + 2 Diphosphate + 7-Cyano-7-carbaguanine (R09978, EC 6.3.4.20). Catalysed by 7-cyano-7-deazaguanine synthase: queC (QWY21_07320).
8. 7-Cyano-7-carbaguanine => 7-Aminomethyl-7-carbaguanine. 7-Aminomethyl-7-carbaguanine + 2 NADP+ <=> 7-Cyano-7-carbaguanine + 2 NADPH + 2 H+ (R07605, EC 1.7.1.13). Catalysed by 7-cyano-7-deazaguanine reductase: queF (QWY21_01270).

[Molybdenum cofactor biosynthesis, GTP => molybdenum cofactor (module M00880, complete in this genome)]
1. GTP => (8S)-3',8-Cyclo-7,8-dihydroguanosine 5'-triphosphate. GTP + S-Adenosyl-L-methionine + Reduced acceptor <=> (8S)-3',8-Cyclo-7,8-dihydroguanosine 5'-triphosphate + 5'-Deoxyadenosine + L-Methionine + Acceptor (R09394, EC 4.1.99.22). Catalysed by GTP 3',8-cyclase: moaA (QWY21_18055).
2. (8S)-3',8-Cyclo-7,8-dihydroguanosine 5'-triphosphate => Precursor Z. (8S)-3',8-Cyclo-7,8-dihydroguanosine 5'-triphosphate + H2O <=> Precursor Z + Diphosphate (R11372, EC 4.6.1.17). Catalysed by cyclic pyranopterin monophosphate synthase: moaC (QWY21_18085).
3. Precursor Z => Molybdopterin. Precursor Z + 2 Thiocarboxy-[sulfur-carrier protein] <=> Molybdopterin + 2 Sulfur-carrier protein (R09395, EC 2.8.1.12). Catalysed by molybdopterin synthase catalytic subunit: QWY21_18070.
4. Molybdopterin => Adenylated molybdopterin. ATP + Molybdopterin <=> Diphosphate + Adenylated molybdopterin (R09726, EC 2.7.7.75). Catalysed by molybdopterin adenylyltransferase: QWY21_18090.
5. Adenylated molybdopterin => Molybdoenzyme molybdenum cofactor. Adenylated molybdopterin + Molybdate <=> Molybdoenzyme molybdenum cofactor + AMP + H2O (R09735, EC 2.10.1.1). Catalysed by molybdopterin molybdotransferase: QWY21_18080.

[Further reactions]
GTP => 2,5-Diamino-6-(5-phospho-D-ribosylamino)pyrimidin-4(3H)-one. GTP + 4 H2O <=> Formate + 2,5-Diamino-6-(5-phospho-D-ribosylamino)pyrimidin-4(3H)-one + 2 Orthophosphate (R00425, EC 3.5.4.25). Catalysed by GTP cyclohydrolase II: QWY21_01420; 3,4-dihydroxy 2-butanone 4-phosphate synthase / GTP cyclohydrolase II: QWY21_16730.
7,8-Dihydroneopterin 3'-triphosphate => 6-Pyruvoyltetrahydropterin. 7,8-Dihydroneopterin 3'-triphosphate <=> 6-Pyruvoyltetrahydropterin + Triphosphate (R04286, EC 4.2.3.12). Catalysed by 6-pyruvoyltetrahydropterin/6-carboxytetrahydropterin synthase: queD.
7,8-Dihydroneopterin => 7,8-Dihydroxanthopterin. 7,8-Dihydroneopterin + Oxygen <=> 7,8-Dihydroxanthopterin + Formate + Glycolaldehyde (R11037, EC 1.13.11.81). Catalysed by 7,8-dihydroneopterin aldolase/epimerase/oxygenase: folB.
7,8-Dihydroneopterin <=> 7,8-Dihydromonapterin (R11073, EC 5.1.99.8). Catalysed by 7,8-dihydroneopterin aldolase/epimerase/oxygenase: folB.
Dihydrofolate <=> Folate. Dihydrofolate + NAD+ <=> Folate + NADH + H+ (R02235, EC 1.5.1.3). Catalysed by dihydrofolate reductase: QWY21_01050, QWY21_11515.
Folate => Tetrahydrofolate. Tetrahydrofolate + 2 NAD+ <=> Folate + 2 NADH + 2 H+ (R00937, EC 1.5.1.3). Catalysed by dihydrofolate reductase: QWY21_01050, QWY21_11515.
Tetrahydrofolate <=> THF-L-glutamate. ATP + Tetrahydrofolate + L-Glutamate <=> ADP + Orthophosphate + THF-L-glutamate (R00942, EC 6.3.2.17). Catalysed by dihydrofolate synthase / folylpolyglutamate synthase: QWY21_07825.
Folate => Tetrahydrofolate. Tetrahydrofolate + 2 NADP+ <=> Folate + 2 NADPH + 2 H+ (R00940, EC 1.5.1.3). Catalysed by dihydrofolate reductase: QWY21_01050, QWY21_11515.
Dihydrofolate <=> Folate. Dihydrofolate + NADP+ <=> Folate + NADPH + H+ (R02236, EC 1.5.1.3). Catalysed by dihydrofolate reductase: QWY21_01050, QWY21_11515.
7,8-Dihydrobiopterin => Tetrahydrobiopterin. Tetrahydrobiopterin + NADP+ <=> 7,8-Dihydrobiopterin + NADPH + H+ (R11765, EC 1.5.1.3). Catalysed by dihydrofolate reductase: QWY21_01050, QWY21_11515.
Molybdoenzyme molybdenum cofactor => Guanylyl molybdenum cofactor. Molybdoenzyme molybdenum cofactor + GTP <=> Guanylyl molybdenum cofactor + Diphosphate (R11581, EC 2.7.7.77). Catalysed by molybdenum cofactor guanylyltransferase: QWY21_18060.
Chorismate => 4-Amino-4-deoxychorismate. Chorismate + L-Glutamine <=> 4-Amino-4-deoxychorismate + L-Glutamate (R01716, EC 2.6.1.85). Catalysed by para-aminobenzoate synthetase / 4-amino-4-deoxychorismate lyase: pabB (QWY21_12965).
4-Amino-4-deoxychorismate => 4-Aminobenzoate. 4-Amino-4-deoxychorismate <=> 4-Aminobenzoate + Pyruvate (R05553, EC 4.1.3.38). Catalysed by para-aminobenzoate synthetase / 4-amino-4-deoxychorismate lyase: pabB.
THF-polyglutamate <=> THF-polyglutamate. ATP + THF-polyglutamate(n) + L-Glutamate <=> ADP + Orthophosphate + THF-polyglutamate(n+1) (R04241, EC 6.3.2.17). Catalysed by dihydrofolate synthase / folylpolyglutamate synthase: QWY21_07825.

[Modules complete in this genome]
Tetrahydrofolate biosynthesis, GTP => THF (M00126)
Molybdenum cofactor biosynthesis, GTP => molybdenum cofactor (M00880)
PreQ1 biosynthesis, GTP => 7-Aminomethyl-7-deazaguanine (M00988)
